MapMan bin: Coenzyme metabolism > prenylquinone biosynthesis > 4-hydroxybenzoate biosynthesis > p-coumarate:CoA ligase (4CL)
Species: Utricularia gibba
Database: MapMan bin assignment (PLAZA 5.0)
Identifier: 7.8.1.1
Parent bin: Coenzyme metabolism > prenylquinone biosynthesis > 4-hydroxybenzoate biosynthesis

Genes assigned to this bin (2):
- unitig_0.g330
- unitig_37.g12754
